70346.7 (emmamglass/ProbioticsAndWomensHealth): Nicotinate and nicotinamide metabolism
Organism: Acinetobacter variabilis
16 reactions and 29 genes.
The model file names no subsystems; reactions are grouped by the subsystem or pathway that their identifiers have in BiGG, VMH, KEGG or MetaCyc, so a group may be only a fragment of its pathway.
Gene identifiers with a prefix, such as dku:Desku_3124, appear to be sequence matches in KEGG and can belong to other species.

- Methylitaconate <=> Dimethylmaleic acid in the cytosol. Methylitaconate delta2-delta3-isomerase (EC 5.3.3.6), encoded by dku:Desku_3124.
- Nicotinamide + H2O <=> NH3 + Niacin in the cytosol. Nicotinamidase (EC 3.5.1.19, 3.5.1.4), encoded by asj:AsACE_CH00065.
- PPi + Nicotinate ribonucleotide <=> Niacin + PRPP in the cytosol. Nicotinate Phosphoribosyltransferase (EC 2.4.2.11), encoded by aaxa:NCTC10138_01451 or alw:FOB21_10375.
- H+ + PRPP + Quinolinate => CO2 + PPi + Nicotinate ribonucleotide in the cytosol. Nicotinate-Nucleotide:Pyrophosphate Phosphoribosyltransferase (Carboxylating) (EC 2.4.2.19), no gene assigned.
- Nicotinamide ribonucleotide + H2O <=> Nicotinate ribonucleotide + NH3 in the cytosol. Nicotinamide-D-ribonucleotide amidohydrolase (EC 3.5.1.42), encoded by alw:FOB21_01130 or pspg:AK823_13850.
- H2O + Nicotinate ribonucleotide => Nicotinate D-ribonucleoside + Phosphate in the cytosol. Nicotinate D-ribonucleotide phosphohydrolase (EC 3.1.3.5), encoded by nae:BHE16_06235 or ala:BFG52_05365 or hip:CGSHiEE_04680 or asj:AsACE_CH01017 or pjd:Pjdr2_0438 or asj:AsACE_CH01220 or pta:HPL003_15230.
- ATP + Nicotinate ribonucleotide => PPi + Deamido-NAD in the cytosol. Atp:Nicotinamide-Nucleotide Adenylyltransferase, Nucleus (EC 2.7.7.1, 2.7.7.18), encoded by asj:AsACE_CH01927 or bex:A11Q_2530.
- Deamido-NAD + H2O + ATP + L-Glutamine => NAD + PPi + AMP + L-Glutamate + 2 H+ in the cytosol. Nad(+) Synthase (Glutamine-Hydrolysing) (EC 6.3.5.1), encoded by alw:FOB21_14410 or lhk:LHK_01269.
- H2O + Deamido-NAD <=> AMP + 2 H+ + Nicotinate ribonucleotide in the cytosol. Deamino-NAD+ nucleotidohydrolase (EC 3.6.1.22, 3.6.1.9), encoded by hco:LOKO_01610 or alw:FOB21_14810 or psyc:DABAL43B_0132 or bpsh:DR55_3115.
- H2O + NAD => AMP + 2 H+ + Nicotinamide ribonucleotide in the cytosol. NAD diphosphatase (EC 3.6.1.22, 3.6.1.9), encoded by hco:LOKO_01610 or alw:FOB21_14810 or psyc:DABAL43B_0132 or bpsh:DR55_3115.
- H2O + Nicotinamide ribonucleotide <=> N-Ribosylnicotinamide + Phosphate in the cytosol. Nicotinamide ribonucleotide phosphohydrolase (EC 3.1.3.5), encoded by nae:BHE16_06235 or ala:BFG52_05365 or hip:CGSHiEE_04680 or asj:AsACE_CH01017 or pjd:Pjdr2_0438 or asj:AsACE_CH01220 or pta:HPL003_15230.
- ATP + Nicotinamide ribonucleotide <=> NAD + PPi in the cytosol. Atp:Nicotinamide-Nucleotide Adenylyltransferase, Nucleus (EC 2.7.7.1, 2.7.7.18), encoded by asj:AsACE_CH01927 or bex:A11Q_2530.
- NAD + NADPH <=> NADH + NADP in the cytosol. Nad(P)(+) Transhydrogenase (B-Specific) (EC 1.6.1.1, 1.6.1.2, 1.6.1.3), encoded by asj:AsACE_CH02339 or alw:FOB21_06995 or aid:CTZ23_02875 or asj:AsACE_CH00975.
- O2 + L-Aspartate => H2O2 + Iminoaspartate in the cytosol. L-Aspartate Oxidase (EC 1.4.3.16), encoded by alw:FOB21_04705.
- Iminoaspartate + Glycerone-phosphate => Quinolinate + 2 H2O + Phosphate + H+ in the cytosol. Quinolinate Synthase (EC 2.5.1.72), encoded by asj:AsACE_CH02284 or saga:M5M_19155.
- ATP + NAD <=> NADP + ADP + H+ in the cytosol. Rxnbwi-19.X (EC 2.7.1.23), encoded by alw:FOB21_04095.